# Valine, leucine and isoleucine biosynthesis - Vibrio antiquarius
KEGG pathway vex00290
Organism: Vibrio antiquarius (Prokaryotes > Bacteria > other Gammaproteobacteria > Vibrio)
Projected from a reference pathway through KEGG orthologs, so not all of it need apply to this organism.
Class: Metabolism > Amino acid metabolism

[Valine/isoleucine biosynthesis, pyruvate => valine / 2-oxobutanoate => isoleucine (module M00019, complete in this genome)]
1) Pyruvate => (S)-2-Acetolactate. (S)-2-Acetolactate + CO2 <=> 2 Pyruvate (R00226, EC 2.2.1.6). Catalysed by acetolactate synthase I/II/III large subunit: VEA_001649, VEA_000394, VEA_002041; acetolactate synthase I/III small subunit: VEA_001648; acetolactate synthase II small subunit: VEA_002040.
2) (S)-2-Acetolactate <=> 3-Hydroxy-3-methyl-2-oxobutanoic acid (R05071, EC 1.1.1.86). Catalysed by ketol-acid reductoisomerase: VEA_001983.
3) 3-Hydroxy-3-methyl-2-oxobutanoic acid <=> (R)-2,3-Dihydroxy-3-methylbutanoate. (R)-2,3-Dihydroxy-3-methylbutanoate + NADP+ <=> 3-Hydroxy-3-methyl-2-oxobutanoic acid + NADPH + H+ (R04440, EC 1.1.1.86). Catalysed by ketol-acid reductoisomerase: VEA_001983.
Alternative to steps 2-3: (S)-2-Acetolactate => (R)-2,3-Dihydroxy-3-methylbutanoate. (R)-2,3-Dihydroxy-3-methylbutanoate + NADP+ <=> (S)-2-Acetolactate + NADPH + H+ (R04439, EC 1.1.1.86). Catalysed by ketol-acid reductoisomerase: VEA_001983.
4) (R)-2,3-Dihydroxy-3-methylbutanoate => 3-Methyl-2-oxobutanoic acid. (R)-2,3-Dihydroxy-3-methylbutanoate <=> 3-Methyl-2-oxobutanoic acid + H2O (R04441, EC 4.2.1.9). Catalysed by dihydroxy-acid dehydratase: VEA_002038.
5) 3-Methyl-2-oxobutanoic acid => L-Valine. L-Valine + 2-Oxoglutarate <=> 3-Methyl-2-oxobutanoic acid + L-Glutamate (R01214, EC 2.6.1.42). Catalysed by branched-chain amino acid aminotransferase: VEA_002039.
6) New starting compound: 2-Oxobutanoate => (S)-2-Aceto-2-hydroxybutanoate. Pyruvate + 2-Oxobutanoate <=> (S)-2-Aceto-2-hydroxybutanoate + CO2 (R08648, EC 2.2.1.6). Catalysed by acetolactate synthase I/II/III large subunit: VEA_001649, VEA_000394, VEA_002041; acetolactate synthase I/III small subunit: VEA_001648; acetolactate synthase II small subunit: VEA_002040.
7) (S)-2-Aceto-2-hydroxybutanoate <=> (R)-3-Hydroxy-3-methyl-2-oxopentanoate (R05069, EC 1.1.1.86). Catalysed by ketol-acid reductoisomerase: VEA_001983.
8) (R)-3-Hydroxy-3-methyl-2-oxopentanoate <=> (R)-2,3-Dihydroxy-3-methylpentanoate. (R)-2,3-Dihydroxy-3-methylpentanoate + NADP+ <=> (R)-3-Hydroxy-3-methyl-2-oxopentanoate + NADPH + H+ (R05068, EC 1.1.1.86). Catalysed by ketol-acid reductoisomerase: VEA_001983.
9) (R)-2,3-Dihydroxy-3-methylpentanoate => (S)-3-Methyl-2-oxopentanoic acid. (R)-2,3-Dihydroxy-3-methylpentanoate <=> (S)-3-Methyl-2-oxopentanoic acid + H2O (R05070, EC 4.2.1.9). Catalysed by dihydroxy-acid dehydratase: VEA_002038.
10) (S)-3-Methyl-2-oxopentanoic acid => L-Isoleucine. L-Isoleucine + 2-Oxoglutarate <=> (S)-3-Methyl-2-oxopentanoic acid + L-Glutamate (R02199, EC 2.6.1.42). Catalysed by branched-chain amino acid aminotransferase: VEA_002039.

[Leucine biosynthesis, 2-oxoisovalerate => 2-oxoisocaproate (module M00432, complete in this genome)]
1) 3-Methyl-2-oxobutanoic acid + Acetyl-CoA => alpha-Isopropylmalate. alpha-Isopropylmalate + CoA <=> Acetyl-CoA + 3-Methyl-2-oxobutanoic acid + H2O (R01213, EC 2.3.3.13). Catalysed by 2-isopropylmalate synthase: VEA_001656.
2) alpha-Isopropylmalate <=> (2R,3S)-3-Isopropylmalate. alpha-Isopropylmalate <=> 2-Isopropylmaleate + H2O (R03968, EC 4.2.1.33). Catalysed by 3-isopropylmalate/(R)-2-methylmalate dehydratase large subunit: VEA_001658; 3-isopropylmalate/(R)-2-methylmalate dehydratase small subunit: VEA_001659. Then: (2R,3S)-3-Isopropylmalate <=> 2-Isopropylmaleate + H2O (R04001, EC 4.2.1.33). Catalysed by 3-isopropylmalate/(R)-2-methylmalate dehydratase large subunit: VEA_001658; 3-isopropylmalate/(R)-2-methylmalate dehydratase small subunit: VEA_001659.
3) (2R,3S)-3-Isopropylmalate => 4-Methyl-2-oxopentanoate. (2R,3S)-3-Isopropylmalate + NAD+ <=> (2S)-2-Isopropyl-3-oxosuccinate + NADH + H+ (R04426, EC 1.1.1.85). Catalysed by 3-isopropylmalate dehydrogenase: VEA_001657. Then: 4-Methyl-2-oxopentanoate + CO2 <=> (2S)-2-Isopropyl-3-oxosuccinate (R01652). Non-enzymatic.

[Isoleucine biosynthesis, pyruvate => 2-oxobutanoate (module M00535, partly present)]
1) Pyruvate => (R)-2-Methylmalate. Reaction R07399. No gene is listed for this step.
2) (R)-2-Methylmalate => 2-Methylmaleate. (R)-2-Methylmalate <=> 2-Methylmaleate + H2O (R03896, EC 4.2.1.35). Catalysed by 3-isopropylmalate/(R)-2-methylmalate dehydratase large subunit: VEA_001658; 3-isopropylmalate/(R)-2-methylmalate dehydratase small subunit: VEA_001659.
3) 2-Methylmaleate => D-erythro-3-Methylmalate. 2-Methylmaleate + H2O <=> D-erythro-3-Methylmalate (R03898, EC 4.2.1.35). Catalysed by 3-isopropylmalate/(R)-2-methylmalate dehydratase large subunit: VEA_001658; 3-isopropylmalate/(R)-2-methylmalate dehydratase small subunit: VEA_001659.
4) D-erythro-3-Methylmalate => 2-Oxobutanoate. 2-Oxobutanoate + CO2 + NADH + H+ <=> D-erythro-3-Methylmalate + NAD+ (R00994, EC 1.1.1.85). Catalysed by 3-isopropylmalate dehydrogenase: VEA_001657.

[Further reactions]
L-Threonine => 2-Oxobutanoate. L-Threonine <=> 2-Oxobutanoate + Ammonia (R00996, EC 4.3.1.19). Catalysed by threonine dehydratase: VEA_002037, VEA_000638.
3-Methyl-2-oxobutanoic acid <=> L-Valine. L-Valine + Pyruvate <=> 3-Methyl-2-oxobutanoic acid + L-Alanine (R01215, EC 2.6.1.66). Catalysed by valine--pyruvate aminotransferase: VEA_002002; alanine-synthesizing transaminase: VEA_004034.
L-Leucine <=> 4-Methyl-2-oxopentanoate. L-Leucine + 2-Oxoglutarate <=> 4-Methyl-2-oxopentanoate + L-Glutamate (R01090, EC 2.6.1.42). Catalysed by branched-chain amino acid aminotransferase: VEA_002039.

[Compounds on the reference map, across all species]
Pyruvate; Acetyl-CoA; 2-Oxobutanoate; L-Leucine; 3-Methyl-2-oxobutanoic acid; L-Valine; L-Threonine; 4-Methyl-2-oxopentanoate; L-Isoleucine; (S)-3-Methyl-2-oxopentanoic acid; 2-Methylmaleate; alpha-Isopropylmalate; (R)-2-Methylmalate; 2-Isopropylmaleate; 3-Hydroxy-3-methyl-2-oxobutanoic acid; (2S)-2-Isopropyl-3-oxosuccinate; (R)-2,3-Dihydroxy-3-methylbutanoate; (2R,3S)-3-Isopropylmalate; (S)-2-Aceto-2-hydroxybutanoate; (R)-2,3-Dihydroxy-3-methylpentanoate; (S)-2-Acetolactate; D-erythro-3-Methylmalate; (R)-3-Hydroxy-3-methyl-2-oxopentanoate

[Modules complete in this genome]
Valine/isoleucine biosynthesis, pyruvate => valine / 2-oxobutanoate => isoleucine (M00019)
Isoleucine biosynthesis, threonine => 2-oxobutanoate => isoleucine (M00570)
Leucine biosynthesis, 2-oxoisovalerate => 2-oxoisocaproate (M00432)

[Related pathways]
Glycine, serine and threonine metabolism; Valine, leucine and isoleucine degradation; Pyruvate metabolism
